Pathway: Bacterial secretion system - Candidatus Kirkpatrickella diaphorinae
KEGG pathway kdp03070
Organism: Candidatus Kirkpatrickella diaphorinae (Prokaryotes > Bacteria > Alphaproteobacteria > Kirkpatrickella)
Genes are placed on KEGG's reference pathway by orthology. The organism may not use every step.
Class: Environmental Information Processing > Membrane transport

Gram-negative bacteria secrete a wide range of proteins whose functions include biogenesis of organelles, such as pilli and flagella, nutrient acquisition, virulence, and efflux of drugs and other toxins. Six distinct secretion systems have been shown to mediate protein export through the inner and outer membranes of Gram-negative bacteria. These pathways are highly conserved throughout the Gram-negative bacterial species. In Gram-positive bacteria, secreted proteins are commonly translocated across the single membrane by the Sec pathway or the two-arginine (Tat) pathway.

Genes:
- N5W20_02930: TolC family outer membrane protein [K12340]
- N5W20_00370: HlyD family type I secretion periplasmic adaptor subunit [K11003]
- N5W20_00365: peptidase domain-containing ABC transporter [K11004]
- secD (N5W20_02790): protein translocase subunit SecD [K12257]
- secF (N5W20_02785): protein translocase subunit SecF [K03074]
- secE (N5W20_06680): preprotein translocase subunit SecE [K03073]
- secG (N5W20_03255): preprotein translocase subunit SecG [K03075]
- secY (N5W20_00965): preprotein translocase subunit SecY [K03076]
- yajC (N5W20_05005): preprotein translocase subunit YajC [K03210]
- yidC (N5W20_04875): membrane protein insertase YidC [K03217]
- secA (N5W20_05215): preprotein translocase subunit SecA [K03070; EC 7.4.2.8]
- ftsY (N5W20_08820): signal recognition particle-docking protein FtsY [K03110]
- secB (N5W20_04580): protein-export chaperone SecB [K03071]
- ffh (N5W20_01860): signal recognition particle protein [K03106; EC 3.6.5.4]
- N5W20_08615: twin-arginine translocase TatA/TatE family subunit [K03116]
- tatB (N5W20_01320): Sec-independent protein translocase protein TatB [K03117]
- tatC (N5W20_01325): twin-arginine translocase subunit TatC [K03118]
